AGORA2 Lachnospiraceae nov ERR2230114: genome-scale metabolic model of Lachnospiraceae nov ERR2230114 (version 2.01)
AGORA2 reconstructs the metabolism of human-associated microbes: drafts from KBase/ModelSEED refined with the DEMETER pipeline (Heinken et al. 2023, PMID 36658342).

The model has 942 reactions, 904 metabolites and 549 genes. Metabolites by compartment: cytoplasm 806, extracellular 98.
Reactions are grouped by the subsystem they have in other AGORA2 strains.

Subsystems (reactions, genes):
- Glycerophospholipid metabolism: 147, 19
- Exchange/demand reaction: 108, 112
- Transport, extracellular: 104, 73
- Fatty acid synthesis: 98, 9
- Cell wall biosynthesis: 52, 24
- Nucleotide interconversion: 34, 18
- Valine, leucine, and isoleucine metabolism: 23, 15
- Glycolysis/gluconeogenesis: 23, 23
- Folate metabolism: 19, 12
- Peptide metabolism: 18, 2
- Pyruvate metabolism: 17, 24
- NAD metabolism: 15, 9
- Terpenoid backbone biosynthesis: 14, 10
- Pentose phosphate pathway: 14, 16
- Ubiquinone and other terpenoid-quinone biosynthesis: 13, 1
- Arginine and proline metabolism: 12, 13
- Methionine and cysteine metabolism: 12, 13
- Pyrimidine synthesis: 12, 17
- Purine synthesis: 11, 10
- Starch and sucrose metabolism: 11, 12
- Glycine, serine, alanine, and threonine metabolism: 11, 10
- CoA synthesis: 10, 10
- Histidine metabolism: 10, 10
- Fatty acid oxidation: 9, 5
- Aminosugar metabolism: 9, 10
- Vitamin B2 metabolism: 9, 9
- Phenylalanine metabolism: 9, 10
- Purine catabolism: 8, 5
- Thiamine metabolism: 8, 11
- Vitamin B6 metabolism: 7, 6
- Vitamin B12 metabolism: 7, 2
- Alanine and aspartate metabolism: 7, 9
- Lysine metabolism: 6, 5
- Pyrimidine catabolism: 6, 5
- Urea cycle: 5, 4
- Citric acid cycle: 5, 5
- Glutamate metabolism: 5, 7
- Propanoate metabolism: 4, 8
- Tryptophan metabolism: 4, 3
- Butanoate metabolism: 4, 4
- Nucleotide salvage pathway: 4, 3
- Cholesterol metabolism: 4, 3
- Galactose metabolism: 4, 5
- Glyoxylate and dicarboxylate metabolism: 3, 6
- Unassigned: 3, 4
- Tyrosine metabolism: 3, 5
- Glutathione metabolism: 2, 2
- Biotin metabolism: 2, 4
- Heme synthesis: 2, 2
- Fructose and mannose metabolism: 2, 2
- Nucleotide sugar metabolism: 2, 2
- Aminobenzoate degradation: 1, 1
- Pentose and glucuronate interconversions: 1, 2
- Beta-alanine metabolism: 1, 1
- Respiration: 1, 0
- tRNA Charging: 1, 1
- Tetrahydrobiopterin metabolism: 1, 1
- Oxidative phosphorylation: 1, 2
- Lipopolysaccharide biosynthesis: 1, 1
- ROS detoxification: 1, 1
- Sulfur metabolism: 1, 2
- Reactions with no subsystem: 1, 0